Organism: Aquicoccus porphyridii. Proteins placed by automatic annotation (unreviewed entries).

Sub-pathway: pyridoxine 5'-phosphate from D-erythrose 4-phosphate
Step 4 of 5: 4-hydroxythreonine-4-phosphate dehydrogenase (EC 1.1.1.262). Genes: pdxA (FLO80_11895, A0A5A9ZCF1)
  4-(phosphooxy)-L-threonine + NAD(+) = 3-amino-2-oxopropyl phosphate + CO2 + NADH [RHEA:32275]
Step 5 of 5: pyridoxine 5'-phosphate synthase (EC 2.6.99.2). Genes: pdxJ (FLO80_14765, A0A5A9Z6G9)
  3-amino-2-oxopropyl phosphate + 1-deoxy-D-xylulose 5-phosphate = pyridoxine 5'-phosphate + phosphate + 2 H2O + H(+) [RHEA:15265]

Pathway: pyridoxine 5'-phosphate biosynthesis (cofactor biosynthesis) in Aquicoccus porphyridii.
